Organism: Lujinxingia litoralis. Proteins placed by automatic annotation (unreviewed entries).

Other members. Genes: mvk (DL240_13010, A0A328C5A4)

Pathway: isopentenyl diphosphate biosynthesis via mevalonate pathway (isoprenoid biosynthesis) in Lujinxingia litoralis.
